Phenylacetate degradation in Serpentinimonas raichei

Class: Aromatic compound metabolism. Proteins placed by automatic annotation (unreviewed entries).

Member: phenylacetate--CoA ligase (EC 6.2.1.30). Genes: paaK (SRAA_2164, A0A060NR46)
  2-phenylacetate + ATP + CoA = phenylacetyl-CoA + AMP + diphosphate [RHEA:20956]
